Pathway: Biosynthesis of siderophore group nonribosomal peptides - Pseudomonas rhodesiae
KEGG pathway prx01053
Organism: Pseudomonas rhodesiae (Prokaryotes > Bacteria > other Gammaproteobacteria > Pseudomonas)
Derived from the reference map by orthology, which does not show that the pathway is active here.
Class: Metabolism > Metabolism of terpenoids and polyketides

## Reactions
* 2,3-Dihydroxybenzoate => Enterochelin. 6 ATP + 3 2,3-Dihydroxybenzoate + 3 L-Serine <=> Enterochelin + 6 AMP + 6 Diphosphate (R07644, EC 6.3.2.14). Catalysed by enterobactin synthetase component D / holo-[acyl-carrier protein] synthase: HRH33_20635.
* Isochorismate => Salicylate. Isochorismate <=> Salicylate + Pyruvate (R06602, EC 4.2.99.21). Catalysed by isochorismate pyruvate lyase: HRH33_23190.
